Organism: Saccharomyces cerevisiae

Inferred computationally, by protein orthology, from the curated human pathway; names of forms and residue numbers follow that pathway's proteins.

Steps (the source gives no order):

Step 1: Formation of the SET1B complex
SETD1B (SET1) + WRAD complex => SET1B complex
Takes place in: nucleoplasm
Where:
  WRAD complex = complex of RBBP5 (SWD1), SWD3, ASH2L (BRE2), Ghost homologue of DPY30
  SET1B complex = complex of SETD1B (SET1), WRAD complex
References, PMID: 27563068, 22266653, 17355966, 23508102

Step 2: Formation of the RBBP5:ASH2L heterodimer
RBBP5 (SWD1) + ASH2L (BRE2) => RBBP5:ASH2L
Takes place in: nucleoplasm
Where:
  RBBP5:ASH2L = complex of RBBP5 (SWD1), ASH2L (BRE2)
References, PMID: 26886794, 29897600, 25593305, 21124902, 16892064

Step 3: Formation of the SET1A complex
SETD1A (SET1) + WRAD complex => SET1A complex
Takes place in: nucleoplasm
Where:
  SET1A complex = complex of SETD1A (SET1), WRAD complex
References, PMID: 27563068, 22266653, 23508102

Participating genes (4): BRE2, SET1, SWD1, SWD3

Name of the pathway: Formation of WDR5-containing histone-modifying complexes
Reactome R-SCE-9772755

Part of: Epigenetic regulation by WDR5-containing histone modifying complexes

References, PMID: 35328068, 32346159, 31768667, 19923920, 25998713, 33150406, 34440566, 23470558, 23508102, 31924266, 29385767, 35115608, 18840606, 28160335, 19556245, 22158900, 32546566, 19703992, 17500065, 31197650